A KEGG organism pathway
Organism: Candidatus Accumulibacter cognatus (Prokaryotes > Bacteria > Betaproteobacteria > Accumulibacter)
The steps and any description are KEGG's general ones. This genome's genes are matched to them by orthology.
Only part of this genome's gene assignments is listed here.

[Interactions and regulation (reference wiring, genes placed by orthology)]
- Cobamide coenzyme activates scpA.
- Cobamide coenzyme binds HWD57_21415 [MMAA].
- HWD57_21415 [MMAA] binds scpA.

[Genes]
- metH (HWD57_00490): 5-methyltetrahydrofolate--homocysteine methyltransferase [K00548; EC 2.1.1.13]
- scpA (HWD57_05075): methylmalonyl-CoA mutase [K01847; EC 5.4.99.2]
- HWD57_21415: methylmalonyl Co-A mutase-associated GTPase MeaB [K07588; EC 3.6.5.-]

The pathway described above: Cobalamin transport and metabolism - Candidatus Accumulibacter cognatus
KEGG pathway acog04980
Class: Organismal Systems > Digestive system
